Organism: Ursus maritimus. Proteins placed by automatic annotation (unreviewed entries).

Sub-pathway: acetoacetate from (S)-3-hydroxy-3-methylglutaryl-CoA
Step 1 of 1: hydroxymethylglutaryl-CoA lyase (EC 4.1.3.4). Genes: HMGCLL1 (A0A384C523), HMGCL (A0A384CDA0)
  (3S)-3-hydroxy-3-methylglutaryl-CoA = acetoacetate + acetyl-CoA [RHEA:24404]

Pathway: (S)-3-hydroxy-3-methylglutaryl-CoA degradation (metabolic intermediate metabolism) in Ursus maritimus.
